MapMan bin: Vesicle trafficking > endocytic trafficking > ESCRT-mediated sorting > ESCRT-III complex > component VPS20
Species: Actinidia chinensis
Database: MapMan bin assignment (PLAZA 5.0)
Identifier: 22.4.1.3.1
Parent bin: Vesicle trafficking > endocytic trafficking > ESCRT-mediated sorting > ESCRT-III complex

Genes assigned to this bin (1):
- Actinidia20030
